Pathway: Inositol phosphate metabolism - Mycobacterium kansasii ATCC 12478
KEGG pathway mkn00562
Organism: Mycobacterium kansasii ATCC 12478 (Prokaryotes > Bacteria > Actinomycetota > Mycobacterium)
Projected from a reference pathway through KEGG orthologs, so not all of it need apply to this organism.
Only part of this genome's gene assignments is listed here.
Class: Metabolism > Carbohydrate metabolism

Reactions
1D-myo-Inositol 3-phosphate => myo-Inositol. 1D-myo-Inositol 3-phosphate + H2O <=> myo-Inositol + Orthophosphate (R01187, EC 3.1.3.25). Catalysed by myo-inositol-1(or 4)-monophosphatase: MKAN_25370, MKAN_27870.
1-Phosphatidyl-D-myo-inositol => Inositol 1-phosphate. 1-Phosphatidyl-D-myo-inositol + H2O <=> Inositol 1-phosphate + 1,2-Diacyl-sn-glycerol (R03332, EC 3.1.4.3). Catalysed by phospholipase C: MKAN_04700, MKAN_04705, MKAN_04710, MKAN_08660, MKAN_09870.
Inositol 1-phosphate => myo-Inositol. Inositol 1-phosphate + H2O <=> myo-Inositol + Orthophosphate (R01185, EC 3.1.3.25). Catalysed by myo-inositol-1(or 4)-monophosphatase: MKAN_25370, MKAN_27870.
3-Oxopropanoate => Acetyl-CoA. 3-Oxopropanoate + CoA + NAD+ <=> Acetyl-CoA + CO2 + NADH + H+ (R00705, EC 1.2.1.18, 1.2.1.27). Catalysed by malonate-semialdehyde dehydrogenase (acetylating) / methylmalonate-semialdehyde dehydrogenase: MKAN_19915.
3-Oxopropanoate => Acetyl-CoA. 3-Oxopropanoate + CoA + NADP+ <=> Acetyl-CoA + CO2 + NADPH + H+ (R00706, EC 1.2.1.18). Catalysed by malonate-semialdehyde dehydrogenase (acetylating) / methylmalonate-semialdehyde dehydrogenase: MKAN_19915.
Glycerone phosphate => D-Glyceraldehyde 3-phosphate. D-Glyceraldehyde 3-phosphate <=> Glycerone phosphate (R01015, EC 5.3.1.1). Catalysed by triosephosphate isomerase (TIM): MKAN_26945.
myo-Inositol 4-phosphate => myo-Inositol. myo-Inositol 4-phosphate + H2O <=> myo-Inositol + Orthophosphate (R01186, EC 3.1.3.25). Catalysed by myo-inositol-1(or 4)-monophosphatase: MKAN_25370, MKAN_27870.
D-Glucose 6-phosphate <=> 1D-myo-Inositol 3-phosphate (R07324, EC 5.5.1.4). Catalysed by myo-inositol-1-phosphate synthase: MKAN_15140, MKAN_28445.

Other genes on the map
MKAN_20820: acid phosphatase [K21302; EC 3.1.3.64]
